MapMan bin: Protein translocation > chloroplast > outer envelope insertion system > chaperone (AKR2)
Species: Brassica oleracea
Database: MapMan bin assignment (PLAZA 5.0)
Identifier: 23.1.1.1
Parent bin: Protein translocation > chloroplast > outer envelope insertion system

Genes assigned to this bin (3):
- BolC3t20310H
- BolC7t40992H
- BolC1t00335H
